Glutamine biosynthesis in Rothia dentocariosa ATCC 17931

Genome GCF_000164695.2 (Actinomycetota); 2 of 6 orthologous groups present.

- GlnA, Glutamine synthetase (COG0174; EC 6.3.1.2): HMPREF0733_RS00065 (WP_013397376.1, 474 aa), HMPREF0733_RS08055 (WP_004004410.1, 446 aa)
  L-glutamate + NH4(+) + ATP = L-glutamine + ADP + phosphate + H(+)
- GltD, NADPH-dependent glutamate synthase small chain (COG0493; EC 1.4.1.13): HMPREF0733_RS05485 (WP_013398392.1, 467 aa)
  2 L-glutamate + NADP(+) = L-glutamine + 2-oxoglutarate + NADPH + H(+)
Not found in this genome: GdhA (COG0334), GltB1 (COG0067), GltB2 (COG0069), GltB3 (COG0070)
